Organism: Medicago truncatula
Source: MapMan bin assignment (PLAZA 5.0)

Module N (3):
Medtr1g042300, Medtr2g104110, Medtr3g065130

Module Q (3):
Medtr0212s0080, Medtr3g104310, Medtr8g010570

Module P (1):
Medtr0082s0040

Non-core modules (34):
Medtr1g022405, Medtr1g046380, Medtr1g059290, Medtr1g069455, Medtr1g112480, Medtr2g026500, Medtr2g034290, Medtr2g036340, Medtr2g097750, Medtr3g112020, Medtr3g117550, Medtr4g052910, Medtr4g075160, Medtr4g077807, Medtr4g094792, Medtr4g097160, Medtr4g101140, Medtr4g109650, Medtr4g134550, Medtr5g020850, Medtr6g053280, Medtr6g084520, Medtr6g093010, Medtr7g076630, Medtr7g108810,
Medtr7g117700, Medtr8g005360, Medtr8g009960, Medtr8g012945, Medtr8g035900, Medtr8g040150, Medtr8g046930, Medtr8g080630, Medtr8g096820

Assembly (1):
Medtr1g026078

MapMan bin: Cellular respiration > oxidative phosphorylation > NADH dehydrogenase complex
Identifier: 2.4.1
Parent bin: Cellular respiration > oxidative phosphorylation
Child terms with annotated genes: Cellular respiration > oxidative phosphorylation > NADH dehydrogenase complex > module N (electron input) (3); Cellular respiration > oxidative phosphorylation > NADH dehydrogenase complex > module Q (electron output) (3); Cellular respiration > oxidative phosphorylation > NADH dehydrogenase complex > module P (proton translocation) (1); Cellular respiration > oxidative phosphorylation > NADH dehydrogenase complex > non-core modules (34); Cellular respiration > oxidative phosphorylation > NADH dehydrogenase complex > assembly (1)
